AMP biosynthesis via de novo pathway in Clostridium chauvoei JF4335

Class: Purine metabolism. Proteins placed by automatic annotation (unreviewed entries).

Sub-pathway: AMP from IMP
Step 1 of 2: adenylosuccinate synthase (EC 6.3.4.4). Genes: purA (CCH01_27110, S6EUK5)
  IMP + L-aspartate + GTP = N(6)-(1,2-dicarboxyethyl)-AMP + GDP + phosphate + 2 H(+) [RHEA:15753]
Step 2 of 2: adenylosuccinate lyase (EC 4.3.2.2). Genes: CCH01_12680 (A0A1U6JB92)
  (2S)-2-[5-amino-1-(5-phospho-beta-D-ribosyl)imidazole-4-carboxamido]succinate = 5-amino-1-(5-phospho-beta-D-ribosyl)imidazole-4-carboxamide + fumarate [RHEA:23920]
  N(6)-(1,2-dicarboxyethyl)-AMP = fumarate + AMP [RHEA:16853]
